MapMan bin: Lipid metabolism > galactolipid and sulfolipid biosynthesis > UDP-sulfoquinovose:DAG sulfoquinovosyltransferase
Species: Chenopodium quinoa
Database: MapMan bin assignment (PLAZA 5.0)
Identifier: 5.3.7
Parent bin: Lipid metabolism > galactolipid and sulfolipid biosynthesis

Genes assigned to this bin (2):
- AUR62020689
- AUR62025812
